Pbr010582.1 targets
Pyrus bretschneideri, PlantRegMap

Method: promoter scan with the factor's binding motif, no further support

Genes with the motif in their promoter (109):
Pbr032948.3, Pbr016483.1, Pbr041686.1, Pbr021130.1, Pbr007330.1, Pbr011269.1, Pbr009811.1, Pbr031268.1, Pbr040626.1, Pbr028554.1, Pbr015647.1, Pbr035099.1, Pbr040453.1, Pbr035637.1, Pbr013926.2, Pbr024578.1, Pbr022251.1, Pbr012819.1, Pbr042219.1, Pbr033736.1, Pbr013679.1, Pbr024486.1, Pbr013403.1, Pbr003594.1, Pbr021689.1,
Pbr026882.1, Pbr012008.1, Pbr018232.1, Pbr013965.1, Pbr026751.1, Pbr001396.1, Pbr021684.1, Pbr011340.1, Pbr004258.1, Pbr025468.1, Pbr013585.1, Pbr004891.1, Pbr003612.1, Pbr028007.1, Pbr028914.1, Pbr003312.1, Pbr026411.1, Pbr007271.1, Pbr020146.2, Pbr039609.1, Pbr001439.1, Pbr019010.1, Pbr030258.1, Pbr018518.1, Pbr028230.1,
Pbr026696.1, Pbr023535.1, Pbr017501.1, Pbr025419.1, Pbr000806.1, Pbr000276.2, Pbr009491.1, Pbr028077.1, Pbr019573.3, Pbr014570.1, Pbr007718.1, Pbr014711.1, Pbr042657.1, Pbr019915.1, Pbr013766.1, Pbr032264.1, Pbr020218.3, Pbr026905.1, Pbr001074.1, Pbr024152.1, Pbr029714.1, Pbr027156.1, Pbr009867.2, Pbr016814.1, Pbr038701.2,
Pbr005889.1, Pbr005341.1, Pbr030216.1, Pbr016259.1, Pbr007414.1, Pbr029165.1, Pbr042216.1, Pbr002511.1, Pbr017880.1, Pbr015092.1, Pbr030616.1, Pbr008588.1, Pbr023655.1, Pbr027698.1, Pbr040336.1, Pbr000029.1, Pbr017854.1, Pbr015997.1, Pbr006689.1, Pbr021446.1, Pbr039271.1, Pbr002375.1, Pbr014814.1, Pbr031739.1, Pbr037627.1,
Pbr013258.1, Pbr022370.3, Pbr006472.1, Pbr007673.1, Pbr026636.1, Pbr032600.1, Pbr016188.1, Pbr005562.1, Pbr035837.1
